Anaplerotic Reactions in Lewinella cohaerens DSM 23179
Subsystem of EMBL GEMs Lewinella cohaerens DSM 23179, a genome-scale metabolic model of Lewinella cohaerens DSM 23179. It holds 7 reactions and 9 genes.
The model file names no subsystems; reactions are grouped by the subsystem or pathway that their identifiers have in BiGG, VMH, KEGG or MetaCyc, so a group may be only a fragment of its pathway.

1. Isocitrate lyase (ICL), EC 4.1.3.1
   Isocitrate => Glyoxylate + Succinate  (cytosol)
   Genes: WP_020539079.1

2. Malate synthase (MALS), EC 2.3.3.9
   Acetyl-CoA + Glyoxylate + H2O => CoA + H+ + L-Malate  (cytosol)
   Genes: WP_020539080.1

3. Malic enzyme (NADP) (ME2), EC 1.1.1.40
   L-Malate + NADP+ => CO2 + NADPH + Pyruvate  (cytosol)
   Genes: WP_020538914.1

4. Inorganic diphosphatase (PPA), EC 3.6.1.1
   H2O + Diphosphate => H+ + 2 Phosphate  (cytosol)
   Genes: WP_020534306.1 or WP_020534438.1 or WP_020538266.1 or WP_020539118.1

5. Inorganic triphosphatase (PPA2), EC 3.6.1.25
   H2O + Inorganic triphosphate => H+ + Phosphate + Diphosphate  (cytosol)
   Genes: WP_020534306.1 or WP_020538266.1

6. Phosphoenolpyruvate carboxylase (PPC), EC 4.1.1.31
   CO2 + H2O + Phosphoenolpyruvate => H+ + Oxaloacetate + Phosphate  (cytosol)
   Genes: WP_020537704.1

7. Phosphoenolpyruvate carboxykinase (PPCK), EC 4.1.1.49
   ATP + Oxaloacetate => ADP + CO2 + Phosphoenolpyruvate  (cytosol)
   Genes: WP_020536233.1